Fructose and mannose metabolism in unclassified Mitsuokella (metagenomic species pangenome msp_1326)
Subsystem of Gut microbiome atlas model msp_1326, a genome-scale metabolic model of unclassified Mitsuokella (metagenomic species pangenome msp_1326). It holds 12 reactions.
The model file names no subsystems; reactions are grouped by the subsystem or pathway that their identifiers have in BiGG, VMH, KEGG or MetaCyc, so a group may be only a fragment of its pathway.

1. ATP:D-glucose 6-phosphotransferase (rxn00975), EC 2.7.1.1, 2.7.1.7
   ATP + D-Mannose -> ADP + D-mannose-6-phosphate  (cytosol)

2. D-Mannose 6-phosphate 1,6-phosphomutase (rxn01329), EC 5.4.2.8
   D-mannose-6-phosphate <-> D-Mannose1-phosphate  (cytosol)

3. L-Fuculose-1-phosphate lactaldehyde-lyase (rxn01620), EC 4.1.2.17
   L-Fuculose1-phosphate <-> Glycerone-phosphate + L-Lactaldehyde  (cytosol)

4. L-Rhamnulose-1-phosphate lactaldehyde-lyase (rxn01621), EC 4.1.2.19
   L-Rhamnulose 1-phosphate <-> Glycerone-phosphate + L-Lactaldehyde  (cytosol)

5. L-Rhamnose ketol-isomerase (rxn01761), EC 5.3.1.14
   L-Rhamnose <-> L-Rhamnulose  (cytosol)

6. ATP:L-rhamnulose 1-phosphotransferase (rxn02161), EC 2.7.1.5
   ATP + L-Rhamnulose <-> ADP + L-Rhamnulose 1-phosphate  (cytosol)

7. Protein-N(pai)-phosphohistidine:sugar N(pai)-phosphotransferase (rxn06201), EC 2.7.1.69
   H+ + D-Mannose + Protein N-pros-phosphohistidine -> D-mannose-6-phosphate + Protein histidine  (cytosol)

8. Protein-N(pai)-phosphohistidine:sugar N(pai)-phosphotransferase (rxn06348), EC 2.7.1.69
   H+ + D-Fructose + Protein N-pros-phosphohistidine -> D-fructose-1-phosphate + Protein histidine  (cytosol)

9. ATP:D-fructose-1-phosphate 6-phosphotransferase (rxn01492), EC 2.7.1.56
   ATP + D-fructose-1-phosphate -> ADP + D-fructose-1,6-bisphosphate  (cytosol)

10. D-Fructose 1-phosphate D-glyceraldehyde-3-phosphate-lyase (rxn01870), EC 4.1.2.13
   D-fructose-1-phosphate -> Glycerone-phosphate + D-Glyceraldehyde  (cytosol)

11. Protein-N(pai)-phosphohistidine:sugar N(pai)-phosphotransferase (rxn06578), EC 2.7.1.69
   H+ + L-Sorbose + Protein N-pros-phosphohistidine -> L-Sorbose 1P + Protein histidine  (cytosol)

12. Protein-N(pai)-phosphohistidine:sugar N(pai)-phosphotransferase (rxn06983), EC 2.7.1.69
   H+ + Sorbitol + Protein N-pros-phosphohistidine -> Sorbitol 6-phosphate + Protein histidine  (cytosol)